Organism: Blautia obeum. Proteins placed by automatic annotation (unreviewed entries).

Member: UDP-glucose--hexose-1-phosphate uridylyltransferase (EC 2.7.7.12). Genes: galT_1 (ROSSTS7063_01854, A0A564TP39), galT_2 (ROSSTS7063_03327, A0A564URM3)
  alpha-D-galactose 1-phosphate + UDP-alpha-D-glucose = alpha-D-glucose 1-phosphate + UDP-alpha-D-galactose [RHEA:13989]
Member: UDP-glucose 4-epimerase (EC 5.1.3.2). Genes: lnpD (ROSSTS7063_02232, A0A174GW82)
  UDP-alpha-D-glucose = UDP-alpha-D-galactose [RHEA:22168]

Pathway: galactose metabolism (carbohydrate metabolism) in Blautia obeum.
